Organism: Zoysia japonica ssp. nagirizaki
Source: MapMan bin assignment (PLAZA 5.0)

Genes assigned to this bin (26):
Zjn_sc00002.1.g00840.1.am.mk, Zjn_sc00003.1.g00150.1.sm.mk, Zjn_sc00003.1.g00620.1.sm.mk, Zjn_sc00008.1.g01230.1.sm.mkhc, Zjn_sc00013.1.g09050.1.am.mk, Zjn_sc00017.1.g05650.1.am.mk, Zjn_sc00018.1.g06110.1.am.mkhc, Zjn_sc00020.1.g00450.1.sm.mk, Zjn_sc00020.1.g03910.1.am.mk, Zjn_sc00020.1.g05450.1.sm.mkhc, Zjn_sc00031.1.g02730.1.am.mk, Zjn_sc00037.1.g05820.1.am.mk, Zjn_sc00063.1.g01140.1.sm.mk, Zjn_sc00063.1.g01170.1.sm.mk, Zjn_sc00067.1.g02470.1.sm.mkhc, Zjn_sc00071.1.g01670.1.am.mk, Zjn_sc00071.1.g03090.1.sm.mk, Zjn_sc00086.1.g00650.1.am.mkhc, Zjn_sc00092.1.g01270.1.am.mkhc, Zjn_sc00152.1.g00760.1.sm.mk, Zjn_sc00168.1.g00150.1.sm.mk, Zjn_sc00168.1.g00160.1.sm.mk, Zjn_sc00200.1.g00250.1.sm.mkhc, Zjn_sc02673.1.g00010.1.am.mk, Zjn_sc04944.1.g00010.1.sm.mk,
Zjn_sc05840.1.g00010.1.sm.mk

MapMan bin: Enzyme classification > EC_4 lyases > EC_4.2 carbon-oxygen lyase
Identifier: 50.4.2
Parent bin: Enzyme classification > EC_4 lyases
